MapMan bin: Multi-process regulation > calcium-dependent signalling > SnRK2-interacting calcium sensor activities
Species: Davidia involucrata
Database: MapMan bin assignment (PLAZA 5.0)
Identifier: 27.7.3
Parent bin: Multi-process regulation > calcium-dependent signalling
Child terms with annotated genes: Multi-process regulation > calcium-dependent signalling > SnRK2-interacting calcium sensor activities > SCS-clade calcium sensor (1); Multi-process regulation > calcium-dependent signalling > SnRK2-interacting calcium sensor activities > SCSsister-clade calcium sensor (2); Multi-process regulation > calcium-dependent signalling > SnRK2-interacting calcium sensor activities > SRC1-clade calcium sensor (7); Multi-process regulation > calcium-dependent signalling > SnRK2-interacting calcium sensor activities > SRC2-clade calcium sensor (15)

Multi-process regulation > calcium-dependent signalling > SnRK2-interacting calcium sensor activities > SCS-clade calcium sensor (1):
Dinv41981

Multi-process regulation > calcium-dependent signalling > SnRK2-interacting calcium sensor activities > SCSsister-clade calcium sensor (2):
- Dinv04728
- Dinv10030

Multi-process regulation > calcium-dependent signalling > SnRK2-interacting calcium sensor activities > SRC1-clade calcium sensor (7):
- Dinv06817
- Dinv07823
- Dinv07826
- Dinv08699
- Dinv16245
- Dinv43501
- Dinv43942

Multi-process regulation > calcium-dependent signalling > SnRK2-interacting calcium sensor activities > SRC2-clade calcium sensor (15):
Dinv06817, Dinv29729, Dinv08699, Dinv39650, Dinv03670, Dinv44677, Dinv43942, Dinv43501, Dinv11555, Dinv35137, Dinv07823, Dinv07826, Dinv16245, Dinv07821, Dinv14886
